Organism: Brassica oleracea
Source: MapMan bin assignment (PLAZA 5.0)

Component LFR (3):
BolC5t32746H, BolC8t50179H, BolC5t30651H

Component G2481-1 (1):
BolC8t48454H

Component DSSP-related (4):
BolC2t06298H, BolC2t09496H, BolC9t53358H, BolC9t58993H

Component LUH (6):
BolC3t21028H, BolC4t23252H, BolC3t14513H, BolC1t00637H, BolC7t46372H, BolC3t14536H

MapMan bin: Chromatin organisation > nucleosome remodeling > SWI/SNF chromatin remodeling complexes > plant-specific components
Identifier: 12.4.1.3
Parent bin: Chromatin organisation > nucleosome remodeling > SWI/SNF chromatin remodeling complexes
Child terms with annotated genes: Chromatin organisation > nucleosome remodeling > SWI/SNF chromatin remodeling complexes > plant-specific components > component LFR (3); Chromatin organisation > nucleosome remodeling > SWI/SNF chromatin remodeling complexes > plant-specific components > component G2481-1 (1); Chromatin organisation > nucleosome remodeling > SWI/SNF chromatin remodeling complexes > plant-specific components > component DSSP-related (4); Chromatin organisation > nucleosome remodeling > SWI/SNF chromatin remodeling complexes > plant-specific components > component LUH (6)
